KDO(2)-lipid A biosynthesis in Dickeya chrysanthemi Ech1591

Class: Glycolipid biosynthesis. Proteins placed by automatic annotation (unreviewed entries).

Sub-pathway: KDO(2)-lipid A from CMP-3-deoxy-D-manno-octulosonate and lipid IV(A)
Step 3 of 4: Kdo2-lipid IVA acyltransferase (EC 2.3.1.241). Genes: lpxL (Dd1591_1606, C6CFB0)
  an alpha-Kdo-(2->4)-alpha-Kdo-(2->6)-lipid IVA + a fatty acyl-[ACP] = an alpha-Kdo-(2->4)-alpha-Kdo-(2->6)-(acyl)-lipid IVA + holo-[ACP] [RHEA:69396]
Step 4 of 4: acyl-Kdo2-lipid IVA acyltransferase (EC 2.3.1.243). Genes: lpxM (Dd1591_2249, C6CJB2)
  an alpha-Kdo-(2->4)-alpha-Kdo-(2->6)-(acyl)-lipid IVA + a fatty acyl-[ACP] = an alpha-Kdo-(2->4)-alpha-Kdo-(2->6)-lipid A + holo-[ACP] [RHEA:69400]

Not placed at a step:
Other members. Genes: acpP (Dd1591_1624, C6CFC7)
